flavonoid biosynthesis (in equisetum)

Organism: Oryza meridionalis
Source: OmeridionalisCyc enzyme list, placed on PMN pathways by enzyme name (computationally predicted pathway/genome database)

Reactions in order:
1. 3 H+ + (E)-4-coumaroyl-CoA + 3 malonyl-CoA => naringenin chalcone + 3 CO2 + 4 coenzyme A (EC 2.3.1.74; NARINGENIN-CHALCONE-SYNTHASE-RXN)
   enzyme: naringenin-chalcone synthase, encoded by OMERI11G13710, OMERI11G13760, OMERI01G20140, OMERI03G25420, OMERI10G10460
2. naringenin chalcone => (2S)-naringenin (EC 5.5.1.6; APIGNAR-RXN)
   enzyme: Chalcone isomerase, encoded by OMERI12G00170, OMERI06G07530, OMERI02G14720, OMERI07G16050, OMERI03G35850, OMERI11G01450
3. (2S)-naringenin + dioxygen + NADPH => (2S)-eriodictyol + NADP+ + H2O (EC 1.14.14.82; RXN-7652)
   enzyme: flavonoid 3'-monooxygenase, encoded by OMERI11G11430, OMERI06G07580, OMERI03G22750, OMERI03G23310, OMERI08G17520, OMERI09G02160, OMERI09G09250, OMERI09G09270, OMERI09G12810
4. (2S)-eriodictyol + dioxygen + 2-oxoglutarate => (+)-taxifolin + CO2 + succinate (EC 1.14.11.9; RXN-7775)
   no enzyme is linked to this step in the database
5. (+)-taxifolin + 2-oxoglutarate + dioxygen => quercetin + succinate + CO2 + H2O (EC 1.14.20.6; RXN-527)
   enzyme: Flavonol synthase, encoded by OMERI06G04810, OMERI06G06090, OMERI06G06100, OMERI06G06120, OMERI03G12540, OMERI02G29130, OMERI01G33220, OMERI02G32210
6. H+ + (2S)-eriodictyol + NADPH + dioxygen => (2S)-dihydrotricetin + NADP+ + H2O (EC 1.14.13.88; RXN-7921)
   no enzyme is linked to this step in the database
   follows step 3
7. (2S)-eriodictyol + 2-oxoglutarate + dioxygen => luteolin + succinate + CO2 + H2O (EC 1.14.11.22; RXN-7687)
   enzyme: flavone synthase, encoded by OMERI10G03140
   follows step 3
8. (2S)-naringenin + 2-oxoglutarate + dioxygen => (+)-dihydrokaempferol + succinate + CO2 (EC 1.14.11.9; NARINGENIN-3-DIOXYGENASE-RXN)
   no enzyme is linked to this step in the database
   follows step 2
9. (+)-dihydrokaempferol + 2-oxoglutarate + dioxygen => kaempferol + succinate + CO2 + H2O + H+ (EC 1.14.11.23; RXN1F-93)
   enzyme: Flavonol synthase, encoded by OMERI06G04810, OMERI06G06090, OMERI06G06100, OMERI06G06120, OMERI03G12540, OMERI02G29130, OMERI01G33220, OMERI02G32210
10. (2S)-naringenin + 2-oxoglutarate + dioxygen => apigenin + succinate + CO2 + H2O + H+ (EC 1.14.11.22; RXN-7686)
   enzyme: flavone synthase, encoded by OMERI10G03140
   follows step 2

Genes (29): OMERI11G13710, OMERI11G13760, OMERI01G20140, OMERI03G25420, OMERI10G10460, OMERI12G00170, OMERI06G07530, OMERI02G14720, OMERI07G16050, OMERI03G35850, OMERI11G01450, OMERI11G11430, OMERI06G07580, OMERI03G22750, OMERI03G23310, OMERI08G17520, OMERI09G02160, OMERI09G09250, OMERI09G09270, OMERI09G12810, OMERI06G04810, OMERI06G06090, OMERI06G06100, OMERI06G06120, OMERI03G12540, OMERI02G29130, OMERI01G33220, OMERI02G32210, OMERI10G03140

Identifier: PWY-6787
Pathway class: Flavonoid Biosynthesis
Evidence in the reference record: computational

Summary (from the reference record of this pathway):
Flavonoids are secondary metabolites formed from phenylpropanoid and fatty acid derivatives and have important functions, acting as UV-B protectors [PMID 11724379], attractors of pollinators and seed dispersers, insect feeding attractors, anti-feedants, signal molecules in legume-rhizobium bacteria interactions [PMID 3738520], and fungicides. Flavonoids have also received a lot of attention due to their effect of human health. In some plant species, flavonoids are required for fertility, but this is not the case in Arabidopsis [PMID 8672888]. Biosynthesis is thought to occur in the cytoplasm through enzymes that are associated with the endoplasmatic reticulum membranes [PMID 3321063] where the enzymes form a large, macromolecular complex [PMID 10536025]. The structure of the major flavonoids in Arabidopsis have recently been described [PMID 10514319]. Under greenhouse conditions, only kaempferol glycosides accumulate in Arabidopsis. With higher UV exposure, quercetin metabolites can be detected as well [PMID 10514319]. Most flavonoids accumulate in the vacuole, the cuticular wax and in the cell wall [PMID 10975502]. Flavonoids are secondary metabolites formed from phenylpropanoid and fatty acid derivatives and have important functions, acting as UV-B protectors [PMID 11724379], attractors of pollinators and seed dispersers, insect feeding attractors, anti-feedants, signal molecules in legume-rhizobium bacteria interactions [PMID 3738520], and fungicides. Flavonoids have also received a lot of attention due to their effect of human health. In some plant species, flavonoids are required for fertility, but this is not the case in Arabidopsis [PMID 8672888]. Biosynthesis is thought to occur in the cytoplasm through enzymes that are associated with the endoplasmic reticulum membranes [PMID 3321063] where the enzymes form a large, macromolecular complex [PMID 10536025]. The structure of the major flavonoids in Arabidopsis have recently been described [PMID 10514319]. Under greenhouse conditions, only kaempferol glycosides accumulate in Arabidopsis. With higher UV exposure, quercetin metabolites can be detected as well [PMID 10514319]. Most flavonoids accumulate in the vacuole, the cuticular wax and in the cell wall [PMID 10975502]. Flavonoids constitute a relatively diverse family of aromatic molecules that are derived from Phenylalanine and malonyl-coenzyme A (CoA; via the fatty acidic pathway). [PMID 11402179] There are six major subgroups found in most higher plants: the chalcones, flavones, flavonols, flavandiols, anthocyanins, and condensed tannins (proanthocyanidins); a seventh group, the aurones, are not ubiquitos. Isoflavonoids are found mostly in legumes but also in a small number of non-legume plants and another specialized form of flavonoids, the phlobaphenes (monomers: 3-deoxyanthocyanins), have been detected in only a few species so far. Stilbenes, closely related to flavonoids, are synthesized by yet another group of unrelated species. About this pathway Equisetum arvense L (horsetail) grows in moist areas of temperate regions. The shoot has high levels of silicate and has been traditionally used as a cleansing agent. It is also used for a wide range of medicinal uses as it has a number of secondary metabolites that are bioactive agents[PMID 21301385]. The infertile shoots posses high levels of flavonoids, caffeic esters and complex glucosides. The fertile portion or the sporophyte lacks flavonoids. The equisetum flavonoids were shown to have antioxidant, germination-inhibitory and hepatoprotective effects [PMID 20170379], [PMID 20011829]. The protoflavones; protoapigenin and protogenkwaninare are promising anticarcinogenic agents. This pathway shows the flavonoid biosynthesis in infertile shoots of horsetail. 2-oxoglutarate-dependent dioxygenases convert flavonones, like NAR or eriodictyol, to flavones, dihydroflavonols and flavonols. The expression of flavone synthase I was demonstrated for the first time to occur in a plant taxon outside of Apiaceae [PMID 21353683].
